Isopentenyl diphosphate biosynthesis via DXP pathway in Qipengyuania soli

Class: Isoprenoid biosynthesis. Proteins placed by automatic annotation (unreviewed entries).

Sub-pathway: isopentenyl diphosphate from 1-deoxy-D-xylulose 5-phosphate
Step 1 of 6: 1-deoxy-D-xylulose-5-phosphate reductoisomerase (EC 1.1.1.267). Genes: dxr (IRL76_03820, A0A7S8F711)
  2-C-methyl-D-erythritol 4-phosphate + NADP(+) = 1-deoxy-D-xylulose 5-phosphate + NADPH + H(+) [RHEA:13717]
Step 3 of 6: 4-(cytidine 5'-diphospho)-2-C-methyl-D-erythritol kinase (EC 2.7.1.148). Genes: ispE (IRL76_06380, A0A7S8F6R2)
  4-CDP-2-C-methyl-D-erythritol + ATP = 4-CDP-2-C-methyl-D-erythritol 2-phosphate + ADP + H(+) [RHEA:18437]
Step 4 of 6: 2-C-methyl-D-erythritol 2,4-cyclodiphosphate synthase (EC 4.6.1.12); 2-C-methyl-D-erythritol 4-phosphate cytidylyltransferase (EC 2.7.7.60). Genes: ispDF (IRL76_05770, A0A7S8IVL5)
  4-CDP-2-C-methyl-D-erythritol 2-phosphate = 2-C-methyl-D-erythritol 2,4-cyclic diphosphate + CMP [RHEA:23864]
  2-C-methyl-D-erythritol 4-phosphate + CTP + H(+) = 4-CDP-2-C-methyl-D-erythritol + diphosphate [RHEA:13429]
Step 5 of 6: (E)-4-hydroxy-3-methylbut-2-enyl-diphosphate synthase (flavodoxin) (EC 1.17.7.3). Genes: ispG (IRL76_00080, A0A7S8F4J3)
  (2E)-4-hydroxy-3-methylbut-2-enyl diphosphate + oxidized [flavodoxin] + H2O + 2 H(+) = 2-C-methyl-D-erythritol 2,4-cyclic diphosphate + reduced [flavodoxin] [RHEA:43604]
Step 6 of 6: 4-hydroxy-3-methylbut-2-enyl diphosphate reductase (EC 1.17.7.4). Genes: ispH (IRL76_01885, A0A7S8F563)
  dimethylallyl diphosphate + 2 oxidized [2Fe-2S]-[ferredoxin] + H2O = (2E)-4-hydroxy-3-methylbut-2-enyl diphosphate + 2 reduced [2Fe-2S]-[ferredoxin] + 2 H(+) [RHEA:24825]
  isopentenyl diphosphate + 2 oxidized [2Fe-2S]-[ferredoxin] + H2O = (2E)-4-hydroxy-3-methylbut-2-enyl diphosphate + 2 reduced [2Fe-2S]-[ferredoxin] + 2 H(+) [RHEA:24488]
